Glycosylphosphatidylinositol-anchor biosynthesis in Aeromonas simiae

Class: Glycolipid biosynthesis. Proteins placed by automatic annotation (unreviewed entries).

Other members. Genes: FE240_03220 (A0A5J6WVS9)
